One subsystem of EMBL GEMs Gordonia bronchialis DSM 43247, a genome-scale metabolic model of Gordonia bronchialis DSM 43247: 3 reactions and 1 gene.
The model file names no subsystems; reactions are grouped by the subsystem or pathway that their identifiers have in BiGG, VMH, KEGG or MetaCyc, so a group may be only a fragment of its pathway.

- H2O + Mannotetraose => D-Mannose + Mannotriose (beta-1,4) in the cytosol. Mannase, encoded by WP_012832961.1.
- H2O + Mannotriose (beta-1,4) => D-Mannose + Mannobiose (beta-1,4) in the cytosol. Mannase, encoded by WP_012832961.1.
- H2O + Mannobiose (beta-1,4) => 2 D-Mannose in the cytosol. Mannase, encoded by WP_012832961.1.

Subsystem: Mannan Metabolism